# Vradi07g15100 targets

Organism: Vigna radiata
Source: PlantRegMap
Method: promoter motif matches that lie in conserved elements or pass the FunTFBS conservation filter

Targets with a functional binding site (FunTFBS) (55):
Vradi0043s00630, Vradi0051s00470, Vradi0070s00110, Vradi0161s00110, Vradi0183s00200, Vradi01g02380, Vradi01g03310, Vradi01g05900, Vradi01g11000, Vradi01g14550, Vradi02g01340, Vradi02g02260, Vradi02g03080, Vradi02g04320, Vradi02g05410, Vradi02g06760, Vradi02g06990, Vradi02g10220, Vradi02g11860, Vradi02g11870, Vradi02g12970, Vradi0356s00020, Vradi0364s00090, Vradi03g06470, Vradi0441s00030,
Vradi04g01500, Vradi04g03350, Vradi04g07910, Vradi04g08370, Vradi05g01220, Vradi05g05040, Vradi05g10410, Vradi05g10780, Vradi05g13140, Vradi05g21300, Vradi06g15260, Vradi07g01380, Vradi07g01460, Vradi07g09230, Vradi07g09350, Vradi07g09580, Vradi07g13020, Vradi07g20520, Vradi07g24240, Vradi07g24660, Vradi07g25520, Vradi07g28300, Vradi08g10210, Vradi08g11350, Vradi10g03240,
Vradi10g03360, Vradi10g05800, Vradi10g09980, Vradi11g02500, Vradi11g10770

Targets with a motif in a conserved element (104):
Vradi04g03260 Vradi07g10850 Vradi02g00950 Vradi0223s00400 Vradi08g23370 Vradi0007s02090 Vradi04g02800 Vradi05g14500 Vradi09g05860 Vradi11g12190 Vradi0368s00020 Vradi05g15350 Vradi06g16190 Vradi08g11860 Vradi07g13510 Vradi02g12050 Vradi08g18160 Vradi07g29620 Vradi0160s00030 Vradi05g18000 Vradi08g13420 Vradi0304s00010 Vradi03g04180 Vradi0268s00050 Vradi06g03510
Vradi11g03010 Vradi06g05860 Vradi02g03880 Vradi11g08610 Vradi02g00310 Vradi0051s00590 Vradi04g04180 Vradi0073s00080 Vradi08g06910 Vradi02g06250 Vradi06g00850 Vradi0179s00370 Vradi07g31140 Vradi07g24530 Vradi11g10370 Vradi0246s00370 Vradi06g03710 Vradi0133s00230 Vradi09g09630 Vradi11g10180 Vradi05g16930 Vradi03g00600 Vradi01g10890 Vradi04g02540 Vradi07g15620
Vradi04g03930 Vradi07g18140 Vradi0180s00200 Vradi0284s00020 Vradi05g02640 Vradi0382s00030 Vradi06g11370 Vradi01g07080 Vradi11g02340 Vradi01g00520 Vradi0122s00220 Vradi0108s00120 Vradi06g16560 Vradi07g28680 Vradi03g03850 Vradi07g09290 Vradi0111s00010 Vradi01g02560 Vradi07g21070 Vradi11g02040 Vradi08g08750 Vradi05g23470 Vradi01g04210 Vradi09g01230 Vradi08g11010
Vradi05g02830 Vradi07g28150 Vradi0043s00510 Vradi06g00140 Vradi11g07070 Vradi03g00840 Vradi05g04670 Vradi09g07830 Vradi05g08550 Vradi11g01640 Vradi04g10070 Vradi11g06150 Vradi08g00590 Vradi06g11660 Vradi06g00820 Vradi07g13190 Vradi02g14020 Vradi0179s00260 Vradi05g01860 Vradi11g04990 Vradi07g30170 Vradi06g11040 Vradi0111s00140 Vradi07g28760 Vradi0165s00130
Vradi11g01160 Vradi07g21150 Vradi08g19130 Vradi08g13670
